Oribacterium_sp._NK2B42_[OrispNK2B42_FD]-draft (thh32/MiMiC2): D-galactose detoxification
Organism: Oribacterium sp. NK2B42
3 reactions and 1 gene.

reaction | equation | compartment | EC | gene rule | PMID
ATP:D-galactose 1-phosphotransferase | ATP + Galactose -> H+ + ADP + D-Galactose 1-phosphate | cytosol | 2.7.1.6 | scaffold00007_14622_15701 | -
ATP:D-galactose 1-phosphotransferase | ATP + beta D-Galactose -> H+ + ADP + D-Galactose 1-phosphate | cytosol | 2.7.1.6 | scaffold00007_14622_15701 | -
ATP:D-galactose 1-phosphotransferase | ATP + alpha-D-Galactose -> H+ + ADP + D-Galactose 1-phosphate | cytosol | 2.7.1.6 | scaffold00007_14622_15701 | -